EMBL GEMs Myxococcus fulvus HW 1: Carbohydrates and related molecules
Organism: Myxococcus fulvus HW 1
5 reactions and 5 genes.
The model file names no subsystems; reactions are grouped by the subsystem or pathway that their identifiers have in BiGG, VMH, KEGG or MetaCyc, so a group may be only a fragment of its pathway.

1. Aldehyde dehydrogenase  propanal  NAD (ALDD3)
   H2O + NAD+ + Propanal => 2 H+ + NADH + Propionate (n-C3:0)  (cytosol)
   Genes: WP_013936228.1

2. Glyoxalate carboligase (GLXCBL), EC 4.1.1.47
   2 Glyoxylate + H+ => CO2 + 2 Hydroxy 3 oxopropanoate  (cytosol)
   Genes: WP_013940920.1

3. 2 hydroxy 3 oxopropionate reductase  NAD (HOXPRx), EC 1.1.1, 1.1.1.60
   (R)-Glycerate + NAD+ <=> H+ + NADH + 2 Hydroxy 3 oxopropanoate  (cytosol)

4. Inositol catabolic reactions  lumped (INSCR)
   ATP + 2-Inosose => ADP + Dihydroxyacetone phosphate + 2 H+ + Malonate semialdehyde  (cytosol)

5. Succinate dehydrogenase (SUCD5_BS)
   FADH2 [cytosol] + 2 H+ [extracellular space] + Menaquinone 7 [cytosol] => FAD [cytosol] + 2 H+ [cytosol] + Menaquinol 7 [cytosol]
   Genes: WP_013935751.1 and WP_013940139.1 and WP_043713285.1

Genes: WP_013936228.1, WP_013940920.1, WP_013935751.1, WP_013940139.1, WP_043713285.1